Nutrient uptake > phosphorus assimilation > phosphate signalling
Trochodendron aralioides, MapMan bin assignment (PLAZA 5.0)

Identifier: 25.3.1
Parent bin: Nutrient uptake > phosphorus assimilation
Child terms with annotated genes: Nutrient uptake > phosphorus assimilation > phosphate signalling > transcription factor (PHR1) (7); Nutrient uptake > phosphorus assimilation > phosphate signalling > regulatory protein (SPX) (6)

Nutrient uptake > phosphorus assimilation > phosphate signalling > transcription factor (PHR1) (7):
TAR362G0404 TAR362G1113 TAR365G0168 TAR365G0252 TAR633G0846 TAR633G1219 TAR636G2150

Nutrient uptake > phosphorus assimilation > phosphate signalling > regulatory protein (SPX) (6):
- TAR383G0728
- TAR625G0302
- TAR629G3511
- TAR636G1295
- TAR636G1938
- TAR636G2835
